Clusters of the STRING functional association network
Organism: Helianthus annuus

Tetrapyrrole biosynthetic process, and Heme oxygenase: HEME1, A0A251RMJ5, A0A251RP94, A0A251RPJ2, A0A251RPZ1, CHLI, A0A251RS46, HEMB1, A0A251RVR4, A0A251S031, UPM1, A0A251S6Z0, A0A251SFV2, CHLD, ATERS, DCUP, HEMH, EDA40, A0A251T6D3, A0A251T6Z8, CHLI2, A0A251TBX2, HEM11, PPOX, CHLM, GUN5, BCHH, A0A251TLV9, HY1, A0A251TWC2, A0A251TXC2, A0A251TYC9, A0A251TYM1, A0A251U0G3, GSA, A0A251U415, A0A251U7C7, A0A251U9H8, A0A251U9T1, A0A251UII8, CHLG, A0A251UL94, A0A251ULU3, A0A251UNW6, HEM12, CHLP-2, HEM3, CAO, A0A251V6Z5, HEM6, HY2, HEM4, GSA-2, HO2, A0A251VKT7, HEMC
Mixed, incl. Protoporphyrinogen IX metabolic process, and Magnesium chelatase activity: HEME1, A0A251RP94, A0A251RPZ1, CHLI, A0A251RS46, HEMB1, A0A251RVR4, A0A251S031, UPM1, A0A251S6Z0, A0A251SFV2, CHLD, ATERS, DCUP, EDA40, A0A251T6D3, A0A251T6Z8, CHLI2, A0A251TBX2, HEM11, PPOX, CHLM, GUN5, BCHH, A0A251TLV9, A0A251TWC2, A0A251TXC2, A0A251TYC9, A0A251TYM1, A0A251U0G3, GSA, A0A251U415, A0A251U7C7, A0A251U9H8, A0A251U9T1, A0A251UII8, CHLG, A0A251ULU3, A0A251UNW6, HEM12, CHLP-2, HEM3, A0A251V6Z5, HEM6, HEM4, GSA-2, HEMC
Heme biosynthesis, and Magnesium chelatase activity: HEME1, A0A251RPZ1, CHLI, A0A251RS46, A0A251S031, A0A251SFV2, CHLD, DCUP, EDA40, A0A251T6D3, A0A251T6Z8, CHLI2, A0A251TBX2, PPOX, CHLM, GUN5, BCHH, A0A251TWC2, A0A251TYM1, A0A251U0G3, A0A251U415, A0A251U9H8, A0A251U9T1, A0A251UII8, CHLG, CHLP-2, HEM6
Porphyrin-containing compound biosynthetic process: HEME1, A0A251RPZ1, CHLI, A0A251RS46, A0A251SFV2, CHLD, DCUP, A0A251T6Z8, CHLI2, A0A251TBX2, PPOX, CHLM, GUN5, BCHH, A0A251TWC2, A0A251U0G3, A0A251U9H8, A0A251U9T1, A0A251UII8, CHLG, CHLP-2, HEM6
Magnesium chelatase activity, and Porphyrin biosynthesis: HEME1, CHLI, A0A251SFV2, CHLD, DCUP, CHLI2, PPOX, CHLM, GUN5, BCHH, A0A251TWC2, A0A251U0G3, A0A251U9T1, CHLG, CHLP-2, HEM6
Magnesium chelatase activity, and Magnesium-protoporphyrin IX methyltransferase: CHLI, CHLD, CHLI2, CHLM, GUN5, BCHH, A0A251U0G3
Mixed, incl. Ribosomal protein L19, and L28p-like: A0A1Y3BTW3, A0A251RWL8, A0A251RYG8, A0A251SBZ4, A0A251SGE3, A0A251T914, A0A251TCV8, A0A251TS84, A0A251U4P5, A0A251U8G8, A0A251UG36, RR9, A0A251UYL8, A0A251UZ72, A0A251V2Z3
Porphyrin biosynthesis: HEME1, A0A251SFV2, DCUP, PPOX, A0A251TWC2, HEM6
Mixed, incl. L28p-like, and Ribosomal protein L25: A0A1Y3BTW3, A0A251RWL8, A0A251RYG8, A0A251SBZ4, A0A251TCV8, A0A251TS84, A0A251U4P5, A0A251U8G8, RR9, A0A251UZ72
Protoporphyrinogen IX metabolic process, and glutamyl-tRNA aminoacylation: HEMB1, A0A251RVR4, UPM1, ATERS, HEM11, A0A251TXC2, A0A251TYC9, GSA, A0A251UNW6, HEM12, HEM3, A0A251V6Z5, HEM4, GSA-2, HEMC
Glutamyl-tRNA reductase, and glutamate-1-semialdehyde 2,1-aminomutase activity: A0A251RVR4, ATERS, HEM11, GSA, A0A251UNW6, HEM12, A0A251V6Z5, GSA-2
uroporphyrinogen-III synthase activity, and Porphobilinogen deaminase: HEMB1, UPM1, A0A251TXC2, A0A251TYC9, HEM3, HEM4, HEMC
Heme oxygenase, and Frataxin/CyaY: A0A251RPJ2, HEMH, HY1, A0A251UL94, HY2, HO2
Mixed, incl. Ribosomal protein L25, and Ribosomal protein L31: A0A251RWL8, A0A251RYG8, A0A251SBZ4, A0A251TS84, A0A251UZ72
Chlorophyll catabolic process, and Protochlorophyllide reductase activity: A0A251RKK1, A0A251RNA8, NOL, A0A251SH78, ACD2, PORA, A0A251TAS9, ACD1, CRD1, NYC1, PORA-2, PCB2, A0A251UBY1, A0A251UFN9, A0A251UIL8, ATCLH2, A0A251UR08, PPH, POR-2, ATNYE1, A0A251VKX3, A0A251VNG2
Chlorophyll catabolic process, and Chlorophyllase: A0A251RNA8, NOL, PORA, A0A251TAS9, NYC1, A0A251UBY1, A0A251UFN9, A0A251UIL8, ATCLH2, A0A251UR08, ATNYE1, A0A251VKX3, A0A251VNG2
Chlorophyll(ide) b reductase activity, and Chlorophyllase: NOL, A0A251TAS9, NYC1, A0A251UBY1, A0A251UIL8, A0A251VKX3, A0A251VNG2
Staygreen protein, and Protochlorophyllide reductase activity: A0A251RNA8, PORA, A0A251UFN9, ATCLH2, A0A251UR08, ATNYE1
Red chlorophyll catabolite reductase, and Chlorophyll catabolic process: A0A251RKK1, A0A251SH78, ACD2, ACD1, PPH
Iron-sulfur cluster assembly, and Prosthetic group metabolic process: A0A251RKU6, ATNAP6, A0A251RMN0, A0A251RNT8, A0A251RPK9, A0A251RV33, A0A251RW39, ATGRX4, ISU1, A0A251RYZ2, NBP35, A0A251SBD3, A0A251SCP2, A0A251SCX2, ATSUFS, A0A251SII5, ATNIFS1, A0A251SM26, A0A251SMA2, A0A251SSD9, A0A251T361, A0A251T3X9, A0A251T4B4, A0A251T4X1, A0A251T5S5, NUBP1, A0A251T8G2, MOCOS, ST1, NFU5, A0A251TJL1, A0A251TM40, A0A251TYY9, ISU3, A0A251U0V0, A0A251U3G7, A0A251U3H2, A0A251U437, A0A251U490, A0A251U4C6, A0A251U4V6, A0A251U506, A0A251U5G7, A0A251UB22, NFU3, A0A251UFF5, A0A251UH91, CSD, A0A251UU63, A0A251UU79, A0A251UVT1, A0A251UW08, A0A251UZH4, A0A251V615, A0A251VJ30, A0A251VJX7, A0A251VKT3, ATABC1-2
Iron-sulfur cluster assembly, and Prosthetic group metabolic process: A0A251RKU6, A0A251RMN0, A0A251RNT8, A0A251RPK9, A0A251RV33, A0A251RW39, ATGRX4, ISU1, A0A251RYZ2, A0A251SBD3, A0A251SCP2, A0A251SCX2, ATSUFS, A0A251SII5, ATNIFS1, A0A251SM26, A0A251SMA2, A0A251SSD9, A0A251T361, A0A251T3X9, A0A251T4B4, A0A251T4X1, A0A251T5S5, A0A251T8G2, MOCOS, ST1, NFU5, A0A251TJL1, A0A251TM40, A0A251TYY9, ISU3, A0A251U0V0, A0A251U3G7, A0A251U3H2, A0A251U437, A0A251U490, A0A251U4C6, A0A251U4V6, A0A251U506, A0A251UB22, NFU3, A0A251UH91, CSD, A0A251UU63, A0A251UU79, A0A251UVT1, A0A251UW08, A0A251UZH4, A0A251VJ30, A0A251VJX7, A0A251VKT3, ATABC1-2
Iron-sulfur cluster assembly, and Prosthetic group metabolic process: A0A251RKU6, A0A251RMN0, A0A251RNT8, A0A251RPK9, A0A251RV33, A0A251RW39, ATGRX4, ISU1, A0A251RYZ2, A0A251SCX2, ATSUFS, ATNIFS1, A0A251SM26, A0A251SMA2, A0A251SSD9, A0A251T361, A0A251T3X9, A0A251T4B4, A0A251T4X1, A0A251T5S5, A0A251T8G2, MOCOS, ST1, NFU5, A0A251TJL1, A0A251TM40, ISU3, A0A251U3G7, A0A251U3H2, A0A251U437, A0A251U490, A0A251U4C6, A0A251U4V6, A0A251U506, A0A251UB22, NFU3, A0A251UH91, CSD, A0A251UU63, A0A251UU79, A0A251UVT1, A0A251UW08, A0A251UZH4, A0A251VJ30, A0A251VJX7, A0A251VKT3, ATABC1-2
Iron-sulfur cluster assembly, and Adrenodoxin, iron-sulphur binding site: A0A251RNT8, A0A251RPK9, A0A251RV33, A0A251RW39, ATGRX4, ISU1, A0A251RYZ2, A0A251SCX2, ATSUFS, A0A251SMA2, A0A251T4B4, A0A251T4X1, NFU5, A0A251TJL1, A0A251TM40, A0A251U3G7, A0A251U3H2, A0A251U437, A0A251U490, A0A251U4C6, A0A251U4V6, A0A251U506, A0A251UB22, NFU3, CSD, A0A251UU63, A0A251UU79, A0A251UVT1, A0A251UW08, A0A251UZH4, A0A251VJ30, A0A251VJX7, A0A251VKT3
Iron-sulfur cluster assembly, and Adrenodoxin, iron-sulphur binding site: A0A251RNT8, A0A251RPK9, A0A251RW39, ATGRX4, ISU1, A0A251SCX2, ATSUFS, A0A251SMA2, A0A251T4B4, A0A251T4X1, A0A251TJL1, A0A251TM40, A0A251U3G7, A0A251U3H2, A0A251U437, A0A251U490, A0A251U4V6, A0A251UB22, NFU3, CSD, A0A251UU79, A0A251UVT1, A0A251UZH4, A0A251VJ30, A0A251VJX7, A0A251VKT3
Iron-sulfur cluster assembly, and Adrenodoxin, iron-sulphur binding site: A0A251RNT8, A0A251RPK9, A0A251RW39, ISU1, A0A251SCX2, ATSUFS, A0A251SMA2, A0A251T4B4, A0A251TM40, A0A251U3G7, A0A251U490, A0A251U4V6, NFU3, CSD, A0A251UU79, A0A251UZH4, A0A251VJ30, A0A251VJX7, A0A251VKT3
Mitochondrial iron-sulfur cluster biogenesis, and Cysteine desulfurase activity: A0A251RNT8, A0A251RW39, ISU1, A0A251SCX2, ATSUFS, A0A251SMA2, A0A251T4B4, A0A251TM40, A0A251U3G7, A0A251UZH4, A0A251VJ30, A0A251VJX7
Mixed, incl. Iron-sulfur cluster assembly scaffold protein IscU, and Uncharacterized protein At5g03900-like: ISU1, A0A251T4B4, A0A251U3G7, A0A251VJ30, A0A251VJX7
Mixed, incl. Frataxin/CyaY, and Adrenodoxin, iron-sulphur binding site: A0A251RNT8, A0A251RW39, A0A251SCX2, A0A251SMA2, A0A251UZH4
Mixed, incl. YgfZ/GcvT conserved site, and Cysteine desulfurase, SufS: A0A251RPK9, A0A251U4V6, NFU3, CSD, A0A251VKT3
Protein maturation by iron-sulfur cluster transfer, and Glutaredoxin, PICOT-like: ATGRX4, A0A251T4X1, A0A251TJL1, A0A251U3H2, A0A251UVT1
Mixed, incl. Cysteine desulfurase IscS, and SUF system FeS cluster assembly, SufB: A0A251RMN0, ATNIFS1, A0A251SM26, A0A251SSD9, A0A251T361, A0A251T3X9, A0A251T8G2, MOCOS, ST1, ISU3, A0A251UH91, ATABC1-2
Mixed, incl. Cysteine desulfurase IscS, and Iron-sulfur cluster assembly scaffold protein IscU: ATNIFS1, A0A251SM26, A0A251SSD9, ST1, ISU3, A0A251UH91
SUF system FeS cluster assembly, SufD, and FeS cluster assembly SUF system, ATPase SufC: ATNAP6, NBP35, NUBP1, A0A251U5G7, A0A251UFF5, A0A251V615
Iron-sulfur cluster assembly, and BolA protein: DRE2, A0A251S3K9, A0A251SAJ4, A0A251SIB3, A0A251SN93, A0A251T3H0, A0A251TBG6, CXIP2, A0A251TEX5, A0A251TLE8, A0A251U242, A0A251UFP5, A0A251UJQ8, A0A251UM49, A0A251UNX0, NUP1A, A0A251UQ29, A0A251V2X2, A0A251V8B7, DRE2-2, CIAO1, A0A251VLG4
BolA protein, and Glutaredoxin, PICOT-like: DRE2, A0A251SAJ4, A0A251SN93, A0A251T3H0, CXIP2, A0A251TLE8, A0A251UFP5, A0A251UNX0, A0A251V2X2, A0A251V8B7, DRE2-2
BolA protein, and Glutaredoxin, PICOT-like: A0A251SAJ4, A0A251SN93, CXIP2, A0A251UNX0, A0A251V8B7
CIA complex, and MIP18 family: A0A251SIB3, A0A251U242, A0A251UJQ8, A0A251UM49, CIAO1, A0A251VLG4
Protein lipoylation, and Internode patterning: A0A251RT51, LIP1, A0A251SA63, A0A251SG32, A0A251STN8, A0A251STU8, LISC, A0A251T5T7, LIP1-2, A0A251TU26, A0A251TYI4, A0A251U270, A0A251U964, A0A251UNC0, LISC2, A0A251V882, A0A251VJ19
Protein lipoylation, and Internode patterning: A0A251SG32, A0A251STN8, LISC, A0A251T5T7, LIP1-2, A0A251TU26, A0A251TYI4, A0A251U964, A0A251UNC0, LISC2, A0A251V882, A0A251VJ19
Lipoic acid metabolism: LISC, LIP1-2, A0A251TYI4, A0A251UNC0, LISC2, A0A251VJ19
